Chromatin organisation > nucleosome remodeling > ETL1 chromatin remodeling complex
Gossypium hirsutum, MapMan bin assignment (PLAZA 5.0)

Identifier: 12.4.6
Parent bin: Chromatin organisation > nucleosome remodeling
Child terms with annotated genes: Chromatin organisation > nucleosome remodeling > ETL1 chromatin remodeling complex > ATPase component Etl1 (4)

Chromatin organisation > nucleosome remodeling > ETL1 chromatin remodeling complex > ATPase component Etl1 (4):
- Gohir.A03G115900
- Gohir.A12G152800
- Gohir.D02G139200
- Gohir.D12G156200
